Organism: Campylobacter pinnipediorum subsp. caledonicus. Proteins placed by automatic annotation (unreviewed entries).

Sub-pathway: D-glyceraldehyde 3-phosphate and glycerone phosphate from D-glucose
Step 2 of 4: glucose-6-phosphate isomerase (EC 5.3.1.9). Genes: pgi (CPIN18021_1321, A0A1S6U8V3)
  alpha-D-glucose 6-phosphate = beta-D-fructose 6-phosphate [RHEA:11816]
Step 4 of 4: fructose-bisphosphate aldolase (EC 4.1.2.13). Genes: fbaA (CPIN18021_1150, A0A1S6U872)
  beta-D-fructose 1,6-bisphosphate = D-glyceraldehyde 3-phosphate + dihydroxyacetone phosphate [RHEA:14729]

Sub-pathway: D-glyceraldehyde 3-phosphate from glycerone phosphate
Step 1 of 1: triose-phosphate isomerase (EC 5.3.1.1). Genes: tpiA (CPIN18021_0700, A0A1S6U6Y2)
  D-glyceraldehyde 3-phosphate = dihydroxyacetone phosphate [RHEA:18585]

Sub-pathway: pyruvate from D-glyceraldehyde 3-phosphate
Step 2 of 5: phosphoglycerate kinase (EC 2.7.2.3). Genes: pgk (CPIN18021_0699, A0A1S6U717)
  (2R)-3-phosphoglycerate + ATP = (2R)-3-phospho-glyceroyl phosphate + ADP [RHEA:14801]
Step 3 of 5: phosphoglycerate mutase (2,3-diphosphoglycerate-dependent) (EC 5.4.2.11); phosphoglycerate mutase (2,3-diphosphoglycerate-independent) (EC 5.4.2.12). Genes: pgm (CPIN18021_0149, A0A1S6U5Q6)
  (2R)-2-phosphoglycerate = (2R)-3-phosphoglycerate [RHEA:15901]
Step 4 of 5: phosphopyruvate hydratase (EC 4.2.1.11). Genes: eno (CPIN18021_1557, A0A1S6U9H3)
  (2R)-2-phosphoglycerate = phosphoenolpyruvate + H2O [RHEA:10164]
Step 5 of 5: pyruvate kinase (EC 2.7.1.40). Genes: pykF (CPIN18021_1126, A0A1S6U8B3)
  pyruvate + ATP = phosphoenolpyruvate + ADP + H(+) [RHEA:18157]

Pathway: glycolysis (carbohydrate degradation) in Campylobacter pinnipediorum subsp. caledonicus.
